Ribosome - Cruoricaptor ignavus
KEGG pathway civ03010
Organism: Cruoricaptor ignavus (Prokaryotes > Bacteria > Bacteroidota > Cruoricaptor)
The steps and any description are KEGG's general ones. This genome's genes are matched to them by orthology.
Only part of this genome's gene assignments is listed here.
Class: Genetic Information Processing > Translation

## Genes
* rplK (IMZ16_03920): large subunit ribosomal protein L11 [K02867]
* rplM (IMZ16_08045): 50S ribosomal protein L13 [K02871]
* rplN (IMZ16_05255): large subunit ribosomal protein L14 [K02874]
* rplO (IMZ16_05210): large subunit ribosomal protein L15 [K02876]
* rplP (IMZ16_05270): large subunit ribosomal protein L16 [K02878]
* rplQ (IMZ16_05170): large subunit ribosomal protein L17 [K02879]
* rplT (IMZ16_00755): large subunit ribosomal protein L20 [K02887]
* rplU (IMZ16_07290): large subunit ribosomal protein L21 [K02888]
* rplV (IMZ16_05280): large subunit ribosomal protein L22 [K02890]
* rplW (IMZ16_05295): large subunit ribosomal protein L23 [K02892]
* rplX (IMZ16_05250): large subunit ribosomal protein L24 [K02895]
* IMZ16_06725: 50S ribosomal protein L25/general stress protein Ctc [K02897]
* rpmA (IMZ16_07285): large subunit ribosomal protein L27 [K02899]
* rpmC (IMZ16_05265): large subunit ribosomal protein L29 [K02904]
* rplC (IMZ16_05305): large subunit ribosomal protein L3 [K02906]
* rpmD (IMZ16_05215): large subunit ribosomal protein L30 [K02907]
* rpmF (IMZ16_08135): large subunit ribosomal protein L32 [K02911]
* rpmG (IMZ16_04480): large subunit ribosomal protein L33 [K02913]
* rpmH (IMZ16_08170): large subunit ribosomal protein L34 [K02914]
* rpmI (IMZ16_00760): large subunit ribosomal protein L35 [K02916]
* rpmJ (IMZ16_05195): large subunit ribosomal protein L36 [K02919]
* rplD (IMZ16_05300): large subunit ribosomal protein L4 [K02926]
* rplE (IMZ16_05245): large subunit ribosomal protein L5 [K02931]
* rplL (IMZ16_03905): large subunit ribosomal protein L7/L12 [K02935]
* rpsA (IMZ16_02375): small subunit ribosomal protein S1 [K02945]
* rpsK (IMZ16_05185): small subunit ribosomal protein S11 [K02948]
* IMZ16_05550: 30S ribosomal protein S12 [K02950]
* rpsM (IMZ16_05190): small subunit ribosomal protein S13 [K02952]
* rpsN (IMZ16_05240): small subunit ribosomal protein S14 [K02954]
* rpsO (IMZ16_02580): small subunit ribosomal protein S15 [K02956]
* rpsQ (IMZ16_05260): small subunit ribosomal protein S17 [K02961]
* rpsS (IMZ16_05285): small subunit ribosomal protein S19 [K02965]
* rpsB (IMZ16_08055): small subunit ribosomal protein S2 [K02967]
* rpsC (IMZ16_05275): small subunit ribosomal protein S3 [K02982]
* rpsD (IMZ16_05180): small subunit ribosomal protein S4 [K02986]
* rpsE (IMZ16_05220): small subunit ribosomal protein S5 [K02988]
* rpsG (IMZ16_05545): small subunit ribosomal protein S7 [K02992]
* rpsH (IMZ16_05235): small subunit ribosomal protein S8 [K02994]
* rpsI (IMZ16_08050): small subunit ribosomal protein S9 [K02996]
